Glycerol fermentation in Fusarium oligoseptatum

Class: Polyol metabolism. Proteins placed by automatic annotation (unreviewed entries).

Sub-pathway: glycerone phosphate from glycerol (oxidative route)
Step 2 of 2: glycerone kinase (EC 2.7.1.29); triokinase (EC 2.7.1.28). Genes: CEP52_016562 (A0A428S2C7), CEP52_016454 (A0A428S3T1), CEP52_013881 (A0A428SR88), CEP52_010525 (A0A428T7Y6), CEP52_007868 (A0A428TKS4), CEP52_000922 (A0A428ULR8)
  dihydroxyacetone + ATP = dihydroxyacetone phosphate + ADP + H(+) [RHEA:15773]
  D-glyceraldehyde + ATP = D-glyceraldehyde 3-phosphate + ADP + H(+) [RHEA:13941]
